ecModel_batch (Yeast-Species-GEMs, ec_Eremothecium_sinecaudum_GEM): MAPK signaling pathway - yeast
Organism: Eremothecium sinecaudum
31 reactions and 11 genes.

reaction | equation | compartment | EC | gene rule | PMID
glycerol-3-phosphate dehydrogenase (NAD) | dihydroxyacetone phosphate + H+ + NADH -> glycerol 3-phosphate + NAD | cytoplasm | 1.1.1.8 | GPD2 | -
glycerol-3-phosphate dehydrogenase (NAD) | dihydroxyacetone phosphate + H+ + NADH -> glycerol 3-phosphate + NAD | mitochondrion | 1.1.1.8 | GPD2 | -
L-lactaldehyde:NADP+ 1-oxidoreductase | H+ + methylglyoxal + NADPH -> (S)-lactaldehyde + NADP(+) | cytoplasm | 1.1.1.-, 1.1.1.21, 1.1.1.265, 1.1.1.283 | GRE3 or GRE2 | -
phosphatidylinositol 4-kinase (1-16:0, 2-16:1), cell envelope | ATP + 1-phosphatidyl-1D-myo-inositol (1-16:0, 2-16:1) -> H+ + ADP + 1-phosphatidyl-1D-myo-inositol 4-phosphate (1-16:0, 2-16:1) | cell envelope | 2.7.1.67 | LSB6 or STT4 | -
PI 4-P 5-kinase (1-16:0, 2-16:1), cell envelope | ATP + 1-phosphatidyl-1D-myo-inositol 4-phosphate (1-16:0, 2-16:1) -> H+ + ADP + 1-phosphatidyl-1D-myo-inositol 4,5-bisphosphate (1-16:0, 2-16:1) | cell envelope | 2.7.1.68 | MSS4 | -
phosphatidylinositol 4-kinase (1-16:1, 2-16:1), cell envelope | ATP + 1-phosphatidyl-1D-myo-inositol (1-16:1, 2-16:1) -> H+ + ADP + 1-phosphatidyl-1D-myo-inositol 4-phosphate (1-16:1, 2-16:1) | cell envelope | 2.7.1.67 | LSB6 or STT4 | -
PI 4-P 5-kinase (1-16:1, 2-16:1), cell envelope | ATP + 1-phosphatidyl-1D-myo-inositol 4-phosphate (1-16:1, 2-16:1) -> H+ + ADP + 1-phosphatidyl-1D-myo-inositol 4,5-bisphosphate (1-16:1, 2-16:1) | cell envelope | 2.7.1.68 | MSS4 | -
phosphatidylinositol 4-kinase (1-18:0, 2-16:1), cell envelope | ATP + 1-phosphatidyl-1D-myo-inositol (1-18:0, 2-16:1) -> H+ + ADP + 1-phosphatidyl-1D-myo-inositol 4-phosphate (1-18:0, 2-16:1) | cell envelope | 2.7.1.67 | LSB6 or STT4 | -
PI 4-P 5-kinase (1-18:0, 2-16:1), cell envelope | ATP + 1-phosphatidyl-1D-myo-inositol 4-phosphate (1-18:0, 2-16:1) -> H+ + ADP + 1-phosphatidyl-1D-myo-inositol 4,5-bisphosphate (1-18:0, 2-16:1) | cell envelope | 2.7.1.68 | MSS4 | -
phosphatidylinositol 4-kinase (1-18:1, 2-16:1), cell envelope | ATP + 1-phosphatidyl-1D-myo-inositol (1-18:1, 2-16:1) -> H+ + ADP + 1-phosphatidyl-1D-myo-inositol 4-phosphate (1-18:1, 2-16:1) | cell envelope | 2.7.1.67 | LSB6 or STT4 | -
PI 4-P 5-kinase (1-18:1, 2-16:1), cell envelope | ATP + 1-phosphatidyl-1D-myo-inositol 4-phosphate (1-18:1, 2-16:1) -> H+ + ADP + 1-phosphatidyl-1D-myo-inositol 4,5-bisphosphate (1-18:1, 2-16:1) | cell envelope | 2.7.1.68 | MSS4 | -
phosphatidylinositol 4-kinase (1-16:0, 2-18:1), cell envelope | ATP + 1-phosphatidyl-1D-myo-inositol (1-16:0, 2-18:1) -> H+ + ADP + 1-phosphatidyl-1D-myo-inositol 4-phosphate (1-16:0, 2-18:1) | cell envelope | 2.7.1.67 | LSB6 or STT4 | -
PI 4-P 5-kinase (1-16:0, 2-18:1), cell envelope | ATP + 1-phosphatidyl-1D-myo-inositol 4-phosphate (1-16:0, 2-18:1) -> H+ + ADP + 1-phosphatidyl-1D-myo-inositol 4,5-bisphosphate (1-16:0, 2-18:1) | cell envelope | 2.7.1.68 | MSS4 | -
phosphatidylinositol 4-kinase (1-16:1, 2-18:1), cell envelope | ATP + 1-phosphatidyl-1D-myo-inositol (1-16:1, 2-18:1) -> H+ + ADP + 1-phosphatidyl-1D-myo-inositol 4-phosphate (1-16:1, 2-18:1) | cell envelope | 2.7.1.67 | LSB6 or STT4 | -
PI 4-P 5-kinase (1-16:1, 2-18:1), cell envelope | ATP + 1-phosphatidyl-1D-myo-inositol 4-phosphate (1-16:1, 2-18:1) -> H+ + ADP + 1-phosphatidyl-1D-myo-inositol 4,5-bisphosphate (1-16:1, 2-18:1) | cell envelope | 2.7.1.68 | MSS4 | -
phosphatidylinositol 4-kinase (1-18:0, 2-18:1), cell envelope | ATP + 1-phosphatidyl-1D-myo-inositol (1-18:0, 2-18:1) -> H+ + ADP + 1-phosphatidyl-1D-myo-inositol 4-phosphate (1-18:0, 2-18:1) | cell envelope | 2.7.1.67 | LSB6 or STT4 | -
PI 4-P 5-kinase (1-18:0, 2-18:1), cell envelope | ATP + 1-phosphatidyl-1D-myo-inositol 4-phosphate (1-18:0, 2-18:1) -> H+ + ADP + 1-phosphatidyl-1D-myo-inositol 4,5-bisphosphate (1-18:0, 2-18:1) | cell envelope | 2.7.1.68 | MSS4 | -
phosphatidylinositol 4-kinase (1-18:1, 2-18:1), cell envelope | ATP + 1-phosphatidyl-1D-myo-inositol (1-18:1, 2-18:1) -> H+ + ADP + 1-phosphatidyl-1D-myo-inositol 4-phosphate (1-18:1, 2-18:1) | cell envelope | 2.7.1.67 | LSB6 or STT4 | -
PI 4-P 5-kinase (1-18:1, 2-18:1), cell envelope | ATP + 1-phosphatidyl-1D-myo-inositol 4-phosphate (1-18:1, 2-18:1) -> H+ + ADP + 1-phosphatidyl-1D-myo-inositol 4,5-bisphosphate (1-18:1, 2-18:1) | cell envelope | 2.7.1.68 | MSS4 | -
PI 4-P 5-kinase (1-16:0, 2-16:1), nucleus | ATP + 1-phosphatidyl-1D-myo-inositol 4-phosphate (1-16:0, 2-16:1) -> ADP + H+ + 1-phosphatidyl-1D-myo-inositol 4,5-bisphosphate (1-16:0, 2-16:1) | nucleus | 2.7.1.68 | MSS4 | -
PI 4-P 5-kinase (1-16:1, 2-16:1), nucleus | ATP + 1-phosphatidyl-1D-myo-inositol 4-phosphate (1-16:1, 2-16:1) -> ADP + H+ + 1-phosphatidyl-1D-myo-inositol 4,5-bisphosphate (1-16:1, 2-16:1) | nucleus | 2.7.1.68 | MSS4 | -
PI 4-P 5-kinase (1-18:0, 2-16:1), nucleus | ATP + 1-phosphatidyl-1D-myo-inositol 4-phosphate (1-18:0, 2-16:1) -> ADP + H+ + 1-phosphatidyl-1D-myo-inositol 4,5-bisphosphate (1-18:0, 2-16:1) | nucleus | 2.7.1.68 | MSS4 | -
PI 4-P 5-kinase (1-18:1, 2-16:1), nucleus | ATP + 1-phosphatidyl-1D-myo-inositol 4-phosphate (1-18:1, 2-16:1) -> ADP + H+ + 1-phosphatidyl-1D-myo-inositol 4,5-bisphosphate (1-18:1, 2-16:1) | nucleus | 2.7.1.68 | MSS4 | -
PI 4-P 5-kinase (1-16:0, 2-18:1), nucleus | ATP + 1-phosphatidyl-1D-myo-inositol 4-phosphate (1-16:0, 2-18:1) -> ADP + H+ + 1-phosphatidyl-1D-myo-inositol 4,5-bisphosphate (1-16:0, 2-18:1) | nucleus | 2.7.1.68 | MSS4 | -
PI 4-P 5-kinase (1-16:1, 2-18:1), nucleus | ATP + 1-phosphatidyl-1D-myo-inositol 4-phosphate (1-16:1, 2-18:1) -> ADP + H+ + 1-phosphatidyl-1D-myo-inositol 4,5-bisphosphate (1-16:1, 2-18:1) | nucleus | 2.7.1.68 | MSS4 | -
PI 4-P 5-kinase (1-18:0, 2-18:1), nucleus | ATP + 1-phosphatidyl-1D-myo-inositol 4-phosphate (1-18:0, 2-18:1) -> ADP + H+ + 1-phosphatidyl-1D-myo-inositol 4,5-bisphosphate (1-18:0, 2-18:1) | nucleus | 2.7.1.68 | MSS4 | -
PI 4-P 5-kinase (1-18:1, 2-18:1), nucleus | ATP + 1-phosphatidyl-1D-myo-inositol 4-phosphate (1-18:1, 2-18:1) -> ADP + H+ + 1-phosphatidyl-1D-myo-inositol 4,5-bisphosphate (1-18:1, 2-18:1) | nucleus | 2.7.1.68 | MSS4 | -
1,3-beta-glucan synthase (arm) | UDP-D-glucose -> pmet_r_0005 | cytoplasm | - | GSC2 or FKS3 or (FKS1 and ELO2) | -
1,3-beta-glucan synthase (No1) | pmet_r_0005 [cytoplasm] + 2.0129e-05 prot_A0A0X8HUN3 [cytoplasm] -> (1->3)-beta-D-glucan [cell envelope] + H+ [cytoplasm] + UDP [cytoplasm] | several | - | GSC2 | -
1,3-beta-glucan synthase (No2) | pmet_r_0005 [cytoplasm] + 2.0129e-05 prot_A0A120K1P1 [cytoplasm] -> (1->3)-beta-D-glucan [cell envelope] + H+ [cytoplasm] + UDP [cytoplasm] | several | - | ELO2 | -
catalase (No1) | 2 hydrogen peroxide [peroxisome] + 3.268e-10 prot_A0A0X8HW29 [cytoplasm] -> 2 H2O [peroxisome] + oxygen [peroxisome] | several | - | CTA1 | -

Genes: GPD2, GRE3, GRE2, LSB6, STT4, MSS4, GSC2, FKS3, FKS1, ELO2, CTA1